3-deoxy-D-manno-octulosonate biosynthesis in Sphingomonas populi

Class: Carbohydrate biosynthesis. Proteins placed by automatic annotation (unreviewed entries).

Sub-pathway: 3-deoxy-D-manno-octulosonate from D-ribulose 5-phosphate
Step 2 of 3: 3-deoxy-8-phosphooctulonate synthase (EC 2.5.1.55). Genes: kdsA (EWE75_14300, A0A4Q6XV09)
  D-arabinose 5-phosphate + phosphoenolpyruvate + H2O = 3-deoxy-alpha-D-manno-2-octulosonate-8-phosphate + phosphate [RHEA:14053]
